A KEGG organism pathway
Organism: Dyadobacter fermentans (Prokaryotes > Bacteria > Bacteroidota > Dyadobacter)
Projected from a reference pathway through KEGG orthologs, so not all of it need apply to this organism.

## Genes
Dfer_4373: enolase [K01689; EC 4.2.1.11]
Dfer_1057: Polyribonucleotide nucleotidyltransferase [K00962; EC 2.7.7.8]
Dfer_0542: DEAD/DEAH box helicase domain protein [K11927; EC 5.6.2.7]
Dfer_4097: DEAD/DEAH box helicase domain protein [K11927; EC 5.6.2.7]
Dfer_5093: DEAD/DEAH box helicase domain protein [K11927; EC 5.6.2.7]
Dfer_2862: DEAD/DEAH box helicase domain protein [K11927; EC 5.6.2.7]
Dfer_2487: DEAD/DEAH box helicase domain protein [K11927; EC 5.6.2.7]
Dfer_0074: DEAD/DEAH box helicase domain protein [K11927; EC 5.6.2.7]
Dfer_3715: ribonuclease R [K12573; EC 3.1.13.1]
Dfer_0202: DEAD/DEAH box helicase domain protein [K05592; EC 5.6.2.7]
Dfer_3602: ATP-dependent DNA helicase RecQ [K03654; EC 5.6.2.4]
Dfer_3780: ATP-dependent DNA helicase, RecQ family [K03654; EC 5.6.2.4]
Dfer_3877: ATP-dependent DNA helicase RecQ [K03654; EC 5.6.2.4]
Dfer_5202: transcription termination factor Rho [K03628]
Dfer_0007: RNA binding metal dependent phosphohydrolase [K18682; EC 3.1.-.-]
Dfer_3102: 6-phosphofructokinase [K00850; EC 2.7.1.11]
Dfer_1226: chaperone protein DnaK [K04043]
Dfer_2734: chaperonin GroEL [K04077; EC 5.6.1.7]
Dfer_2540: Polyphosphate kinase [K00937; EC 2.7.4.1]
Dfer_4987: Polyphosphate kinase [K00937; EC 2.7.4.1]
Dfer_0241: Polyphosphate kinase [K00937; EC 2.7.4.1]
Dfer_2415: polynucleotide adenylyltransferase/metal dependent phosphohydrolase [K00970; EC 2.7.7.19]

This pathway is RNA degradation - Dyadobacter fermentans.
KEGG pathway dfe03018
Class: Genetic Information Processing > Folding, sorting and degradation
